Organism: Hipposideros armiger. Proteins placed by automatic annotation (unreviewed entries).

Member: gamma-glutamyltransferase (EC 2.3.2.2); glutathione gamma-glutamate hydrolase (EC 3.4.19.13); leukotriene-C4 hydrolase (EC 3.4.19.14). Genes: GGT5 (A0A8B7TAK6)
  an N-terminal (5-L-glutamyl)-[peptide] + an alpha-amino acid = 5-L-glutamyl amino acid + an N-terminal L-alpha-aminoacyl-[peptide] [RHEA:23904]
  glutathione + H2O = L-cysteinylglycine + L-glutamate [RHEA:28807]
  an S-substituted glutathione + H2O = an S-substituted L-cysteinylglycine + L-glutamate [RHEA:59468]
  leukotriene C4 + H2O = leukotriene D4 + L-glutamate [RHEA:31563]
  S-[(2E,6E,10E)-geranylgeranyl]-L-glutathione + H2O = S-[(2E,6E,10E)-geranylgeranyl]-L-cysteinylglycine + L-glutamate [RHEA:65120]
Member: glutathione gamma-glutamate hydrolase (EC 3.4.19.13); gamma-glutamyltransferase (EC 2.3.2.2). Genes: GGT1 (A0A8B7T8N7)
  glutathione + H2O = L-cysteinylglycine + L-glutamate [RHEA:28807]
  an N-terminal (5-L-glutamyl)-[peptide] + an alpha-amino acid = 5-L-glutamyl amino acid + an N-terminal L-alpha-aminoacyl-[peptide] [RHEA:23904]
  an S-substituted glutathione + H2O = an S-substituted L-cysteinylglycine + L-glutamate [RHEA:59468]
Member: glutathione gamma-glutamate hydrolase (EC 3.4.19.13); gamma-glutamyltransferase (EC 2.3.2.2). Genes: GGT7 (A0A8B7SDN9)
  glutathione + H2O = L-cysteinylglycine + L-glutamate [RHEA:28807]
  an S-substituted glutathione + H2O = an S-substituted L-cysteinylglycine + L-glutamate [RHEA:59468]
  an N-terminal (5-L-glutamyl)-[peptide] + an alpha-amino acid = 5-L-glutamyl amino acid + an N-terminal L-alpha-aminoacyl-[peptide] [RHEA:23904]
Member: glutathione gamma-glutamate hydrolase (EC 3.4.19.13); gamma-glutamyltransferase (EC 2.3.2.2). Genes: GGT7 (A0A8B7SE37)
  an S-substituted glutathione + H2O = an S-substituted L-cysteinylglycine + L-glutamate [RHEA:59468]
  glutathione + H2O = L-cysteinylglycine + L-glutamate [RHEA:28807]
  an N-terminal (5-L-glutamyl)-[peptide] + an alpha-amino acid = 5-L-glutamyl amino acid + an N-terminal L-alpha-aminoacyl-[peptide] [RHEA:23904]
Other members. Genes: GGT5 (A0A8B7T5L8)

Pathway: glutathione metabolism (sulfur metabolism) in Hipposideros armiger.
